Lipoteichoic acid biosynthesis in Pilibacter termitis

Class: Cell wall biogenesis. Proteins placed by automatic annotation (unreviewed entries).

Member: D-alanine--[D-alanyl-carrier protein] ligase (EC 6.2.1.54). Genes: dltA (SAMN02745116_00975, A0A1T4M7E2)
  holo-[D-alanyl-carrier protein] + D-alanine + ATP = D-alanyl-[D-alanyl-carrier protein] + AMP + diphosphate [RHEA:55132]
Other members. Genes: dltC (SAMN02745116_00977, A0A1T4M6X3), SAMN02745116_00976 (A0A1T4M710), SAMN02745116_00978 (A0A1T4M7I2)
